Organism: Ananas comosus
Source: MapMan bin assignment (PLAZA 5.0)

Genes assigned to this bin (3):
- Aco001861
- Aco006052
- Aco019201

MapMan bin: Cell cycle organisation > mitosis and meiosis > chromosome segregation > microtubule destabilizing motor protein (Kinesin-13)
Identifier: 13.3.2.4
Parent bin: Cell cycle organisation > mitosis and meiosis > chromosome segregation
